Xylan Metabolism in Thermobacillus composti KWC4
Subsystem of EMBL GEMs Thermobacillus composti KWC4, a genome-scale metabolic model of Thermobacillus composti KWC4. It holds 6 reactions and 4 genes.
The model file names no subsystems; reactions are grouped by the subsystem or pathway that their identifiers have in BiGG, VMH, KEGG or MetaCyc, so a group may be only a fragment of its pathway.

reaction | equation | compartment | EC | gene rule | PMID
Alpha-glucuronidase, de-branching xylan | H2O + Xylan (4 backbone units, 1 glcur side chain) <-> D-Glucuronate + Xylotetraose | cytosol | - | WP_015255606.1 | -
Exo-xylosidase | 3 H2O + Xylotetraose <-> 4 D-Xylose | cytosol | - | WP_015254428.1 or WP_015255757.1 | -
Exo-xylosidase | 2 H2O + Xylotriose <-> 3 D-Xylose | cytosol | - | WP_015254428.1 or WP_015255757.1 | -
Exo-xylosidase | H2O + Xylobiose <-> 2 D-Xylose | cytosol | - | WP_015254428.1 or WP_015255757.1 | -
Xylanase (endo-acting) (extracellular) | H2O + Xylan (12 backbone units, 3 glcur side chain) -> Xylan (4 backbone units, 1 glcur side chain) + Xylan (8 backbone units, 2 glcur side chain) | extracellular space | - | WP_015253038.1 | -
Xylanase (endo-acting) (extracellular) | H2O + Xylan (8 backbone units, 2 glcur side chain) -> 2 Xylan (4 backbone units, 1 glcur side chain) | extracellular space | - | WP_015253038.1 | -

Genes: WP_015255606.1, WP_015253038.1, WP_015254428.1, WP_015255757.1